Vesicle trafficking > post-Golgi trafficking > vesicle tethering > RAB-GTPase membrane association > RAB-GTPase GDP-dissociation inhibitor (RAB-GDI)
Oryza sativa ssp. japonica, MapMan bin assignment (PLAZA 5.0)

Identifier: 22.3.4.4.2
Parent bin: Vesicle trafficking > post-Golgi trafficking > vesicle tethering > RAB-GTPase membrane association

Genes assigned to this bin (4):
LOC4332418, LOC4342895, LOC4338812, LOC4338357
